Tyrosine metabolism in Neisseria brasiliensis
Subsystem of 2666100.4 (emmamglass/PATHGENN), a genome-scale metabolic model of Neisseria brasiliensis. It holds 9 reactions and 9 genes.
The model file names no subsystems; reactions are grouped by the subsystem or pathway that their identifiers have in BiGG, VMH, KEGG or MetaCyc, so a group may be only a fragment of its pathway.
Gene identifiers with a prefix, such as naq:D0T90_00265, appear to be sequence matches in KEGG and can belong to other species.

1. 3,4-Dihydroxyphenylglycolaldehyde Reductase (rxn38318_c), EC 1.1.1.1
   3,4-Dihydroxymandelaldehyde + NADH + H+ <-> 3,4-Dihydroxyphenylethyleneglycol + NAD  (cytosol)
   Genes: naq:D0T90_00265 or nbl:GJV52_00490 or std:SPPN_10495

2. 3-Hydroxyphenylacetate,NADH:oxygen oxidoreductase (3-hydroxylating) (rxn02363_c), EC 1.14.13.3, 1.14.14.9
   3-Hydroxyphenylacetate + NADH + O2 + H+ -> Homoprotocatechuate + H2O + NAD  (cytosol)
   Genes: nbl:GJV52_03625

3. 4-hydroxyphenylacetate,NADH:oxygen oxidoreductase (3-hydroxylating) (rxn01945_c), EC 1.14.13.3, 1.14.14.9
   4-Hydroxyphenylacetate + NADH + O2 + H+ -> Homoprotocatechuate + H2O + NAD  (cytosol)
   Genes: nbl:GJV52_03625

4. 3-Fumarylpyruvate Fumarylhydrolase (rxn00801_c), EC 3.7.1.-, 3.7.1.20, 3.7.1.5
   3-Fumarylpyruvate + H2O -> Pyruvate + H+ + Fumarate  (cytosol)
   Genes: nbl:GJV52_06885

5. rxn02883 (rxn02883_c), EC 4.2.1.-
   2-Oxohept-3-enedioate + H2O <-> 2,4-Dihydroxyhept-2-enedioate  (cytosol)
   Genes: bpt:Bpet2634

6. 2,4-dihydroxyhept-2-enedioate hydro-lyase (rxn04706_c), EC 4.2.1.-
   2-Hydroxyhepta-2,4-dienedioate + H2O <-> 2,4-Dihydroxyhept-2-enedioate  (cytosol)
   Genes: bpt:Bpet2634

7. 5-carboxymethyl-2-hydroxymuconic-semialdehyde:NAD+ oxidoreductase (rxn03055_c), EC 1.1.1.312, 1.2.1.45, 1.2.1.60
   5-Carboxymethyl-2-hydroxymuconic semialdehyde + H2O + NAD <-> NADH + 2 H+ + 5-Carboxymethyl-2-hydroxymuconate  (cytosol)
   Genes: nbl:GJV52_09120

8. 5-Carboxymethyl-2-Hydroxymuconate Delta2,Delta4-2-Oxo,Delta3-Isomerase (rxn03040_c), EC 5.3.3.10
   5-Carboxymethyl-2-hydroxymuconate <-> 5-Carboxy-2-oxohept-3-enedioate  (cytosol)
   Genes: aff:H3L97_00800 or nbl:GJV52_08400

9. 5-Carboxymethyl-2-hydroxymuconic-semialdehyde:NADP+ oxidoreductase (rxn03056_c), EC 1.1.1.312, 1.2.1.45
   H2O + NADP + 5-Carboxymethyl-2-hydroxymuconic semialdehyde <-> NADPH + 2 H+ + 5-Carboxymethyl-2-hydroxymuconate  (cytosol)
   Genes: nbl:GJV52_09120